Organism: Gossypium hirsutum
Source: MapMan bin assignment (PLAZA 5.0)

Factor (2):
Gohir.A11G063800, Gohir.D11G068100

Factor (2):
Gohir.A09G040000, Gohir.D09G040800

Factor (2):
Gohir.A11G002500, Gohir.D11G002100

Factor (2):
Gohir.A05G320000, Gohir.D05G322300

MapMan bin: Photosynthesis > photophosphorylation > cytochrome b6/f complex > assembly > CCB cytochrome b6 maturation system (system IV)
Identifier: 1.1.2.9.1
Parent bin: Photosynthesis > photophosphorylation > cytochrome b6/f complex > assembly
Child terms with annotated genes: Photosynthesis > photophosphorylation > cytochrome b6/f complex > assembly > CCB cytochrome b6 maturation system (system IV) > assembly factor (CCB1) (2); Photosynthesis > photophosphorylation > cytochrome b6/f complex > assembly > CCB cytochrome b6 maturation system (system IV) > assembly factor (CCB2) (2); Photosynthesis > photophosphorylation > cytochrome b6/f complex > assembly > CCB cytochrome b6 maturation system (system IV) > assembly factor (CCB3) (2); Photosynthesis > photophosphorylation > cytochrome b6/f complex > assembly > CCB cytochrome b6 maturation system (system IV) > assembly factor (CCB4) (2)
